Organism: Trinickia soli. Proteins placed by automatic annotation (unreviewed entries).

Other members. Genes: efp (C0Z19_12860, A0A2N7W5L3)

Pathway: polypeptide chain elongation (protein biosynthesis) in Trinickia soli.
